L-tyrosine biosynthesis in Haloactinopolyspora alba

Class: Amino-acid biosynthesis. Proteins placed by automatic annotation (unreviewed entries).

Sub-pathway: (4-hydroxyphenyl)pyruvate from prephenate (NAD(+) route)
Step 1 of 1: prephenate dehydrogenase (EC 1.3.1.12). Genes: CLV30_10726 (A0A2P8E2B6)
  prephenate + NAD(+) = 3-(4-hydroxyphenyl)pyruvate + CO2 + NADH [RHEA:13869]
